Organism: Hymenolepis diminuta. Proteins placed by automatic annotation (unreviewed entries).

Sub-pathway: CDP-diacylglycerol from sn-glycerol 3-phosphate
Step 3 of 3: phosphatidate cytidylyltransferase (EC 2.7.7.41). Genes: WMSIL1_LOCUS13994 (A0A564ZA20)
  a 1,2-diacyl-sn-glycero-3-phosphate + CTP + H(+) = a CDP-1,2-diacyl-sn-glycerol + diphosphate [RHEA:16229]

Not placed at a step:
Other members. Genes: WMSIL1_LOCUS11052 (A0A564Z170)

Pathway: CDP-diacylglycerol biosynthesis (phospholipid metabolism) in Hymenolepis diminuta.
